A KEGG organism pathway
Organism: Chiloscyllium punctatum (brownbanded bambooshark) (Eukaryotes > Animals > other Vertebrates > Cartilaginous fishes)
Derived from the reference map by orthology, which does not show that the pathway is active here.

[Genes]
pole (140488159): DNA polymerase epsilon subunit 1 [K02324; EC 2.7.7.7]
pole2 (140476220): DNA polymerase epsilon subunit 2 [K02325; EC 2.7.7.7]
pole3 (140469660): DNA polymerase epsilon subunit 3 [K02326; EC 2.7.7.7]
pold1 (140489322): DNA polymerase delta subunit 1 [K02327; EC 2.7.7.7]
pold2 (140459683): DNA polymerase delta subunit 2 [K02328]
polb (140459751): DNA polymerase beta [K02330; EC 2.7.7.7, 4.2.99.-]
polg (140469000): DNA polymerase gamma 1 [K02332; EC 2.7.7.7]
polg2 (140464108): DNA polymerase gamma 2 [K02333]
pold3 (140481084): DNA polymerase delta subunit 3 [K03504]
pold4 (140468504): DNA polymerase delta subunit 4 [K03505]
pole4 (140494617): DNA polymerase epsilon subunit 4 [K03506; EC 2.7.7.7]
poll (140463371): DNA polymerase lambda [K03512; EC 2.7.7.7, 4.2.99.-]
140479955: A/G-specific adenine glycosylase [K03575; EC 3.2.2.31]
unga (140488107): uracil-DNA glycosylase [K03648; EC 3.2.2.27]
mpg (140463391): DNA-3-methyladenine glycosylase [K03652; EC 3.2.2.21]
ogg1 (140483661): N-glycosylase/DNA lyase [K03660; EC 3.2.2.-, 4.2.99.18]
140480298: flap endonuclease-1 [K04799; EC 3.1.-.-]
pcna (140459638): proliferating cell nuclear antigen [K04802]
pargl (140459805): poly(ADP-ribose) glycohydrolase [K07759; EC 3.2.1.143]
parga (140484700): poly(ADP-ribose) glycohydrolase [K07759; EC 3.2.1.143]
neil1 (140458469): endonuclease VIII-like 1 [K10567; EC 3.2.2.-, 4.2.99.18]
140482559: endonuclease VIII-like 2 [K10568; EC 3.2.2.-, 4.2.99.18]
neil3 (140495463): endonuclease VIII-like 3 [K10569; EC 3.2.2.-, 4.2.99.18]
rfc1 (140475704): replication factor C subunit 1 [K10754]
rfc4 (140478671): replication factor C subunit 2/4 [K10755]
rfc2 (140491322): replication factor C subunit 2/4 [K10755]
rfc3 (140481283): replication factor C subunit 3/5 [K10756]
rfc5 (140487902): replication factor C subunit 3/5 [K10756]
nthl1 (140464597): endonuclease III [K10773; EC 3.2.2.-, 4.2.99.18]
lig3 (140491357): DNA ligase 3 [K10776; EC 6.5.1.1]
parp4 (140481363): protein mono-ADP-ribosyltransferase 3/4 [K10798; EC 2.4.2.-]
parp3 (140483917): protein mono-ADP-ribosyltransferase 3/4 [K10798; EC 2.4.2.-]
mbd4 (140483936): methyl-CpG-binding domain protein 4 [K10801; EC 3.2.2.-]
140458870: DNA-repair protein XRCC1 [K10803]
tdp1 (140476079): tyrosyl-DNA phosphodiesterase 1 [K10862; EC 3.1.4.-]
aptx (140488738): aprataxin [K10863; EC 3.6.1.70, 3.6.1.71, 3.6.1.72]
adprs (140453576): poly(ADP-ribose) glycohydrolase ARH3 [K11687; EC 3.2.1.143]
140457972: thymine-DNA glycosylase [K20813; EC 3.2.2.29]
parp1 (140456720): poly [ADP-ribose] polymerase 1 [K24070; EC 2.4.2.30]
parp2 (140472813): poly [ADP-ribose] polymerase 2 [K28005; EC 2.4.2.30]

This pathway is Base excision repair - Chiloscyllium punctatum (brownbanded bambooshark).
KEGG pathway cpun03410
Class: Genetic Information Processing > Replication and repair
